# Protein processing in endoplasmic reticulum - Dactylosporangium aurantiacum
KEGG pathway daur04141
Organism: Dactylosporangium aurantiacum (Prokaryotes > Bacteria > Actinomycetota > Dactylosporangium)
The steps and any description are KEGG's general ones. This genome's genes are matched to them by orthology.
Class: Genetic Information Processing > Folding, sorting and degradation

The endoplasmic reticulum (ER) is a subcellular organelle where proteins are folded with the help of lumenal chaperones. Newly synthesized peptides enter the ER via the sec61 pore and are glycosylated. Correctly folded proteins are packaged into transport vesicles that shuttle them to the Golgi complex. Misfolded proteins are retained within the ER lumen in complex with molecular chaperones. Proteins that are terminally misfolded bind to BiP and are directed toward degradation through the proteasome in a process called ER-associated degradation (ERAD). Accumulation of misfolded proteins in the ER causes ER stress and activates a signaling pathway called the unfolded protein response (UPR). In certain severe situations, however, the protective mechanisms activated by the UPR are not sufficient to restore normal ER function and cells die by apoptosis.

Genes:
- Daura_00150: HSP90 family protein [K04079]
- htpG (Daura_49515): molecular chaperone HtpG [K04079]
- Daura_18055: Hsp20/alpha crystallin family protein [K13993]
- Daura_18410: Hsp20/alpha crystallin family protein [K13993]
- Daura_24915: Hsp20/alpha crystallin family protein [K13993]
